Autophagy - other - Colobus angolensis palliatus (Angola colobus)
KEGG pathway cang04136
Organism: Colobus angolensis palliatus (Angola colobus) (Eukaryotes > Animals > Mammals > Primates)
Derived from the reference map by orthology, which does not show that the pathway is active here.
Class: Cellular Processes > Transport and catabolism

Interactions and regulation (reference wiring, genes placed by orthology):
  Key: -> activation, -| inhibition, => induced expression, =| repressed expression, --- binding, -+- dissociation, ..> indirect effect, -/- lost interaction, ... state change.
  RPTOR --- MTOR
  MTOR --- MLST8
  the complex of RPTOR + MTOR + MLST8 -| the complex of ULK2 + ATG13 + ATG101 (phosphorylation)
  the complex of RPTOR + MTOR + MLST8 -> IGBP1/105511624 [IGBP1]
  IGBP1/105511624 [IGBP1] -> PPP2CB/PPP2CA
  PPP2CB/PPP2CA -| the complex of ULK2 + ATG13 + ATG101 (dephosphorylation)
  ULK2 -> ATG13
  ATG13 --- ATG101
  PIK3C3 -> 1-Phosphatidyl-D-myo-inositol (phosphorylation)
  ATG10 -> ATG12
  ATG5 --- ATG12
  ATG16L1 --- the complex of ATG12 + ATG5
  the complex of ATG16L1 + ATG12 + ATG5 -> GABARAPL2/GABARAPL1/GABARAP (indirect effect)
  the complex of ATG16L1 + ATG12 + ATG5 -> ATG3
  ATG3 -> GABARAPL2/GABARAPL1/GABARAP
  ATG4B group (ATG4B, ATG4C, ATG4D, ATG4A) -> GABARAPL2/GABARAPL1/GABARAP
  ATG4B group -| the complex of GABARAPL2/GABARAPL1/GABARAP + Phosphatidylethanolamine
  ATG7 -> ATG12; GABARAPL2/GABARAPL1/GABARAP

Genes:
  PIK3C3 (105519272): phosphatidylinositol 3-kinase catalytic subunit type 3 isoform X1 [K00914; EC 2.7.1.137]
  PPP2CB (105513620): serine/threonine-protein phosphatase 2A catalytic subunit beta isoform [K04382; EC 3.1.3.16]
  PPP2CA (105518213): serine/threonine-protein phosphatase 2A catalytic subunit alpha isoform isoform X1 [K04382; EC 3.1.3.16]
  MTOR (105507357): serine/threonine-protein kinase mTOR [K07203; EC 2.7.11.1]
  RPTOR (105505404): regulatory-associated protein of mTOR [K07204]
  MLST8 (105526414): target of rapamycin complex subunit LST8 [K08266]
  ULK2 (105523484): serine/threonine-protein kinase ULK2 [K08269; EC 2.7.11.1]
  ATG13 (105527116): autophagy-related protein 13 [K08331]
  PIK3R4 (105505746): phosphoinositide 3-kinase regulatory subunit 4 [K08333; EC 2.7.11.1]
  BECN1 (105503140): beclin-1 [K08334]
  105513393: LOW QUALITY PROTEIN: beclin-1-like [K08334]
  BECN2 (105521488): beclin-2 [K08334]
  ATG12 (105527371): LOW QUALITY PROTEIN: ubiquitin-like protein ATG12 [K08336]
  ATG7 (105519202): ubiquitin-like modifier-activating enzyme ATG7 [K08337]
  ATG5 (105519492): autophagy protein 5 isoform X1 [K08339]
  GABARAPL2 (105514564): gamma-aminobutyric acid receptor-associated protein-like 2 isoform X1 [K08341]
  GABARAPL1 (105519397): gamma-aminobutyric acid receptor-associated protein-like 1 [K08341]
  GABARAP (105523591): gamma-aminobutyric acid receptor-associated protein isoform X1 [K08341]
  ATG4B (105502871): LOW QUALITY PROTEIN: cysteine protease ATG4B [K08342; EC 3.4.22.-]
  ATG4C (105510980): cysteine protease ATG4C [K08342; EC 3.4.22.-]
  ATG4D (105520864): cysteine protease ATG4D [K08342; EC 3.4.22.-]
  ATG4A (105523761): cysteine protease ATG4A isoform X1 [K08342; EC 3.4.22.-]
  ATG3 (105505086): ubiquitin-like-conjugating enzyme ATG3 [K08343]
  105511624: immunoglobulin-binding protein 1-like [K17606]
  IGBP1 (105512631): immunoglobulin-binding protein 1 [K17606]
  ATG10 (105513362): ubiquitin-like-conjugating enzyme ATG10 isoform X1 [K17888]
  ATG16L1 (105518858): autophagy-related protein 16-1 isoform X1 [K17890]
  ATG2A (105512193): autophagy-related protein 2 homolog A [K17906]
  ATG2B (105518487): autophagy-related protein 2 homolog B [K17906]
  ATG9A (105504702): autophagy-related protein 9A [K17907]
  ATG9B (105511465): autophagy-related protein 9B [K17907]
  WIPI2 (105525896): WD repeat domain phosphoinositide-interacting protein 2 isoform X1 [K17908]
  WIPI1 (105527057): WD repeat domain phosphoinositide-interacting protein 1 isoform X2 [K17908]
  ATG101 (105503619): autophagy-related protein 101 [K19730]
